Protoheme biosynthesis in Fusarium mangiferae

Class: Porphyrin-containing compound metabolism. Proteins placed by automatic annotation (unreviewed entries).

Sub-pathway: protoheme from protoporphyrin-IX
Step 1 of 1: protoporphyrin ferrochelatase (EC 4.98.1.1). Genes: FMAN_02830 (A0A1L7T485)
  heme b + 2 H(+) = protoporphyrin IX + Fe(2+) [RHEA:22584]
